Protein export - Corynebacterium occultum
KEGG pathway cok03060
Organism: Corynebacterium occultum (Prokaryotes > Bacteria > Actinomycetota > Corynebacterium)
The steps and any description are KEGG's general ones. This genome's genes are matched to them by orthology.
Class: Genetic Information Processing > Folding, sorting and degradation

The protein export is the active transport of proteins from the cytoplasm to the exterior of the cell, or to the periplasmic compartment in Gram-negative bacteria. The sec dependent pathway is the general protein export system that transports newly synthesized proteins into or across the cell membrane. The translocation channel is formed from a conserved trimeric membrane protein complex, called the Sec61/SecY complex. The twin-arginine translocation (Tat) pathway is another protein transport system that transports folded proteins in bacteria, archaea, and chloroplasts. Many Tat systems comprise three functionally different membrane proteins, TatA, TatB, and TatC, but TatA and TatE seem to have overlapping functions, with TatA having by far the more important role.

Genes:
  COCCU_02480: preprotein translocase subunit SecY [K03076]
  COCCU_02195: preprotein translocase subunit SecE [K03073]
  COCCU_07715: preprotein translocase subunit SecG [K03075]
  COCCU_08070: preprotein translocase subunit SecD [K03072]
  COCCU_08065: preprotein translocase subunit SecF [K03074]
  COCCU_08075: preprotein translocase subunit YajC [K03210]
  misCB (COCCU_13425): Membrane protein insertase MisCB precursor [K03217]
  yidC (COCCU_14095): Membrane protein insertase YidC [K03217]
  COCCU_03400: preprotein translocase subunit SecA [K03070; EC 7.4.2.8]
  COCCU_06935: preprotein translocase subunit SecA [K03070; EC 7.4.2.8]
  ffh (COCCU_09000): Signal recognition particle protein [K03106; EC 3.6.5.4]
  ffs (COCCU_01360): Bacterial small signal recognition particle RNA [K01983]
  ftsY (COCCU_09020): Signal recognition particle receptor FtsY [K03110]
  tatA (COCCU_07300): Sec-independent protein translocase protein TatA [K03116]
  tatB (COCCU_05345): Sec-independent protein translocase protein TatB [K03117]
  tatC (COCCU_07295): Sec-independent protein translocase protein TatC [K03118]
  lepB (COCCU_08920): Signal peptidase I [K03100; EC 3.4.21.89]
  lspA (COCCU_09315): Lipoprotein signal peptidase [K03101; EC 3.4.23.36]
  sipW (COCCU_12795): Signal peptidase I W [K13280; EC 3.4.21.89]
